Tyrosine metabolism in Faecalibacterium prausnitzii ERR1022484
Subsystem of AGORA2 Faecalibacterium prausnitzii ERR1022484, a genome-scale metabolic model of Faecalibacterium prausnitzii ERR1022484, version 2.01. It holds 3 reactions and 5 genes.

1. prephenate dehydrogenase, EC 1.3.1.12
   NAD+ + Prephenate => 3-(4-hydroxyphenyl)pyruvate + CO2 + NADH  (cytosol)
   Genes: ERR1022484.contigs.RAST.CDS.802
   MetaNetX MNXR4402

2. Tyrosine Transaminase, EC 2.6.1.1, 2.6.1.5, 2.6.1.57, 2.6.1.9
   2-Oxoglutarate + L-tyrosine <=> 3-(4-hydroxyphenyl)pyruvate + L-glutamate  (cytosol)
   Genes: (ERR1022484.contigs.RAST.CDS.646 or ERR1022484.contigs.RAST.CDS.1144 or ERR1022484.contigs.RAST.CDS.2618) or ERR1022484.contigs.RAST.CDS.646 or (ERR1022484.contigs.RAST.CDS.246 and unknown gene)
   KEGG R00734; MetaNetX MNXR105000

3. PrephenateNADP+ oxidoreductase(decarboxylating), EC 1.3.1.13
   NADP+ + Prephenate => 3-(4-hydroxyphenyl)pyruvate + CO2 + NADPH  (cytosol)
   Genes: ERR1022484.contigs.RAST.CDS.802
   MetaNetX MNXR4403

Genes: ERR1022484.contigs.RAST.CDS.802, ERR1022484.contigs.RAST.CDS.646, ERR1022484.contigs.RAST.CDS.1144, ERR1022484.contigs.RAST.CDS.2618, ERR1022484.contigs.RAST.CDS.246